D-alanine biosynthesis in Thiemannella venezuelensis

Class: Amino-acid biosynthesis. Proteins placed by automatic annotation (unreviewed entries).

Sub-pathway: D-alanine from L-alanine
Step 1 of 1: alanine racemase (EC 5.1.1.1). Genes: FHS22_003191 (A0A841D349)
  L-alanine = D-alanine [RHEA:20249]
